A KEGG organism pathway
Organism: Methylobacterium mesophilicum (Prokaryotes > Bacteria > Alphaproteobacteria > Methylobacterium)
Derived from the reference map by orthology, which does not show that the pathway is active here.
Only part of this genome's gene assignments is listed here.

Reaction sequence 1:
1. Acetyl-[acyl-carrier protein] + Malonyl-[acyl-carrier protein] => Acetoacetyl-[acp]. Acetyl-[acyl-carrier protein] + Malonyl-[acyl-carrier protein] <=> Acetoacetyl-[acp] + CO2 + Acyl-carrier protein (R04355, EC 2.3.1.179, 2.3.1.41). Catalysed by 3-oxoacyl-[acyl-carrier-protein] synthase I: fabB (MMSR116_06750); 3-oxoacyl-[acyl-carrier-protein] synthase II: MMSR116_03680, MMSR116_15520, fabF (MMSR116_26495).
2. Acetoacetyl-[acp] <=> (3R)-3-Hydroxybutanoyl-[acyl-carrier protein]. (3R)-3-Hydroxybutanoyl-[acyl-carrier protein] + NADP+ <=> Acetoacetyl-[acp] + NADPH + H+ (R04533, EC 1.1.1.100). Catalysed by 3-oxoacyl-[acyl-carrier protein] reductase: MMSR116_06370, MMSR116_12010, MMSR116_13455, MMSR116_15525, fabG (MMSR116_26505).
3. (3R)-3-Hydroxybutanoyl-[acyl-carrier protein] <=> But-2-enoyl-[acyl-carrier protein]. (3R)-3-Hydroxybutanoyl-[acyl-carrier protein] <=> But-2-enoyl-[acyl-carrier protein] + H2O (R04428, EC 4.2.1.59). Catalysed by 3-hydroxyacyl-[acyl-carrier protein] dehydratase / trans-2-decenoyl-[acyl-carrier protein] isomerase: fabA (MMSR116_06755); 3-hydroxyacyl-[acyl-carrier-protein] dehydratase: MMSR116_03685, fabZ (MMSR116_12470).
4. But-2-enoyl-[acyl-carrier protein] <=> Butyryl-[acp]. Butyryl-[acp] + NAD+ <=> But-2-enoyl-[acyl-carrier protein] + NADH + H+ (R04429, EC 1.3.1.9). Catalysed by enoyl-[acyl-carrier protein] reductase I: fabI (MMSR116_03185), fabI (MMSR116_06745), fabI (MMSR116_14870). Alternatively: Butyryl-[acp] + NADP+ <=> But-2-enoyl-[acyl-carrier protein] + NADPH + H+ (R04430, EC 1.3.1.10). Catalysed by enoyl-[acyl-carrier protein] reductase I: fabI.
5. Butyryl-[acp] + Malonyl-[acyl-carrier protein] => 3-Oxohexanoyl-[acp]. Butyryl-[acp] + Malonyl-[acyl-carrier protein] <=> 3-Oxohexanoyl-[acp] + CO2 + Acyl-carrier protein (R04952, EC 2.3.1.179, 2.3.1.41). Catalysed by 3-oxoacyl-[acyl-carrier-protein] synthase I: fabB; 3-oxoacyl-[acyl-carrier-protein] synthase II: MMSR116_03680, MMSR116_15520, fabF.
6. 3-Oxohexanoyl-[acp] <=> (3R)-3-Hydroxyhexanoyl-[acyl-carrier protein]. (3R)-3-Hydroxyhexanoyl-[acyl-carrier protein] + NADP+ <=> 3-Oxohexanoyl-[acp] + NADPH + H+ (R04953, EC 1.1.1.100). Catalysed by 3-oxoacyl-[acyl-carrier protein] reductase: MMSR116_06370, MMSR116_12010, MMSR116_13455, MMSR116_15525, fabG.
7. (3R)-3-Hydroxyhexanoyl-[acyl-carrier protein] <=> trans-Hex-2-enoyl-[acp]. (3R)-3-Hydroxyhexanoyl-[acyl-carrier protein] <=> trans-Hex-2-enoyl-[acp] + H2O (R04954, EC 4.2.1.59). Catalysed by 3-hydroxyacyl-[acyl-carrier protein] dehydratase / trans-2-decenoyl-[acyl-carrier protein] isomerase: fabA; 3-hydroxyacyl-[acyl-carrier-protein] dehydratase: MMSR116_03685, fabZ.
8. trans-Hex-2-enoyl-[acp] <=> Hexanoyl-[acp]. Hexanoyl-[acp] + NAD+ <=> trans-Hex-2-enoyl-[acp] + NADH + H+ (R04955, EC 1.3.1.9). Catalysed by enoyl-[acyl-carrier protein] reductase I: fabI. Alternatively: Hexanoyl-[acp] + NADP+ <=> trans-Hex-2-enoyl-[acp] + NADPH + H+ (R04956, EC 1.3.1.10). Catalysed by enoyl-[acyl-carrier protein] reductase I: fabI.
9. Hexanoyl-[acp] + Malonyl-[acyl-carrier protein] => 3-Oxooctanoyl-[acp]. Hexanoyl-[acp] + Malonyl-[acyl-carrier protein] <=> 3-Oxooctanoyl-[acp] + CO2 + Acyl-carrier protein (R04957, EC 2.3.1.179, 2.3.1.41). Catalysed by 3-oxoacyl-[acyl-carrier-protein] synthase I: fabB; 3-oxoacyl-[acyl-carrier-protein] synthase II: MMSR116_03680, MMSR116_15520, fabF.
10. 3-Oxooctanoyl-[acp] <=> (3R)-3-Hydroxyoctanoyl-[acyl-carrier protein]. (3R)-3-Hydroxyoctanoyl-[acyl-carrier protein] + NADP+ <=> 3-Oxooctanoyl-[acp] + NADPH + H+ (R04536, EC 1.1.1.100). Catalysed by 3-oxoacyl-[acyl-carrier protein] reductase: MMSR116_06370, MMSR116_12010, MMSR116_13455, MMSR116_15525, fabG.
11. (3R)-3-Hydroxyoctanoyl-[acyl-carrier protein] <=> trans-Oct-2-enoyl-[acp]. (3R)-3-Hydroxyoctanoyl-[acyl-carrier protein] <=> trans-Oct-2-enoyl-[acp] + H2O (R04537, EC 4.2.1.59). Catalysed by 3-hydroxyacyl-[acyl-carrier protein] dehydratase / trans-2-decenoyl-[acyl-carrier protein] isomerase: fabA; 3-hydroxyacyl-[acyl-carrier-protein] dehydratase: MMSR116_03685, fabZ.
12. trans-Oct-2-enoyl-[acp] <=> Octanoyl-[acp]. Octanoyl-[acp] + NAD+ <=> trans-Oct-2-enoyl-[acp] + NADH + H+ (R04958, EC 1.3.1.9). Catalysed by enoyl-[acyl-carrier protein] reductase I: fabI. Alternatively: Octanoyl-[acp] + NADP+ <=> trans-Oct-2-enoyl-[acp] + NADPH + H+ (R04959, EC 1.3.1.10). Catalysed by enoyl-[acyl-carrier protein] reductase I: fabI.
13. Octanoyl-[acp] + Malonyl-[acyl-carrier protein] => 3-Oxodecanoyl-[acp]. Octanoyl-[acp] + Malonyl-[acyl-carrier protein] <=> 3-Oxodecanoyl-[acp] + CO2 + Acyl-carrier protein (R04960, EC 2.3.1.179, 2.3.1.41). Catalysed by 3-oxoacyl-[acyl-carrier-protein] synthase I: fabB; 3-oxoacyl-[acyl-carrier-protein] synthase II: MMSR116_03680, MMSR116_15520, fabF.
14. 3-Oxodecanoyl-[acp] <=> (3R)-3-Hydroxydecanoyl-[acyl-carrier protein]. (3R)-3-Hydroxydecanoyl-[acyl-carrier protein] + NADP+ <=> 3-Oxodecanoyl-[acp] + NADPH (R04534, EC 1.1.1.100). Catalysed by 3-oxoacyl-[acyl-carrier protein] reductase: MMSR116_06370, MMSR116_12010, MMSR116_13455, MMSR116_15525, fabG.
15. (3R)-3-Hydroxydecanoyl-[acyl-carrier protein] <=> trans-Dec-2-enoyl-[acp]. (3R)-3-Hydroxydecanoyl-[acyl-carrier protein] <=> trans-Dec-2-enoyl-[acp] + H2O (R04535, EC 4.2.1.59). Catalysed by 3-hydroxyacyl-[acyl-carrier protein] dehydratase / trans-2-decenoyl-[acyl-carrier protein] isomerase: fabA; 3-hydroxyacyl-[acyl-carrier-protein] dehydratase: MMSR116_03685, fabZ.
16. trans-Dec-2-enoyl-[acp] <=> Decanoyl-[acp]. Decanoyl-[acp] + NAD+ <=> trans-Dec-2-enoyl-[acp] + NADH + H+ (R04961, EC 1.3.1.9). Catalysed by enoyl-[acyl-carrier protein] reductase I: fabI. Alternatively: Decanoyl-[acp] + NADP+ <=> trans-Dec-2-enoyl-[acp] + NADPH + H+ (R04962, EC 1.3.1.10). Catalysed by enoyl-[acyl-carrier protein] reductase I: fabI.
17. Decanoyl-[acp] + Malonyl-[acyl-carrier protein] => 3-Oxododecanoyl-[acp]. Decanoyl-[acp] + Malonyl-[acyl-carrier protein] <=> 3-Oxododecanoyl-[acp] + CO2 + Acyl-carrier protein (R04963, EC 2.3.1.179, 2.3.1.41). Catalysed by 3-oxoacyl-[acyl-carrier-protein] synthase I: fabB; 3-oxoacyl-[acyl-carrier-protein] synthase II: MMSR116_03680, MMSR116_15520, fabF.
18. 3-Oxododecanoyl-[acp] <=> (3R)-3-Hydroxydodecanoyl-[acyl-carrier protein]. (3R)-3-Hydroxydodecanoyl-[acyl-carrier protein] + NADP+ <=> 3-Oxododecanoyl-[acp] + NADPH + H+ (R04964, EC 1.1.1.100). Catalysed by 3-oxoacyl-[acyl-carrier protein] reductase: MMSR116_06370, MMSR116_12010, MMSR116_13455, MMSR116_15525, fabG.
19. (3R)-3-Hydroxydodecanoyl-[acyl-carrier protein] <=> trans-Dodec-2-enoyl-[acp]. (3R)-3-Hydroxydodecanoyl-[acyl-carrier protein] <=> trans-Dodec-2-enoyl-[acp] + H2O (R04965, EC 4.2.1.59). Catalysed by 3-hydroxyacyl-[acyl-carrier protein] dehydratase / trans-2-decenoyl-[acyl-carrier protein] isomerase: fabA; 3-hydroxyacyl-[acyl-carrier-protein] dehydratase: MMSR116_03685, fabZ.
20. trans-Dodec-2-enoyl-[acp] <=> Dodecanoyl-[acyl-carrier protein]. Dodecanoyl-[acyl-carrier protein] + NAD+ <=> trans-Dodec-2-enoyl-[acp] + NADH + H+ (R04724, EC 1.3.1.9). Catalysed by enoyl-[acyl-carrier protein] reductase I: fabI. Alternatively: Dodecanoyl-[acyl-carrier protein] + NADP+ <=> trans-Dodec-2-enoyl-[acp] + NADPH + H+ (R04725, EC 1.3.1.10). Catalysed by enoyl-[acyl-carrier protein] reductase I: fabI.
21. Dodecanoyl-[acyl-carrier protein] + Malonyl-[acyl-carrier protein] => 3-Oxotetradecanoyl-[acp]. Dodecanoyl-[acyl-carrier protein] + Malonyl-[acyl-carrier protein] <=> 3-Oxotetradecanoyl-[acp] + CO2 + Acyl-carrier protein (R04726, EC 2.3.1.179, 2.3.1.41). Catalysed by 3-oxoacyl-[acyl-carrier-protein] synthase I: fabB; 3-oxoacyl-[acyl-carrier-protein] synthase II: MMSR116_03680, MMSR116_15520, fabF.
22. 3-Oxotetradecanoyl-[acp] <=> (3R)-3-Hydroxytetradecanoyl-[acyl-carrier protein]. (3R)-3-Hydroxytetradecanoyl-[acyl-carrier protein] + NADP+ <=> 3-Oxotetradecanoyl-[acp] + NADPH + H+ (R04566, EC 1.1.1.100). Catalysed by 3-oxoacyl-[acyl-carrier protein] reductase: MMSR116_06370, MMSR116_12010, MMSR116_13455, MMSR116_15525, fabG.
23. (3R)-3-Hydroxytetradecanoyl-[acyl-carrier protein] <=> trans-Tetradec-2-enoyl-[acp]. (3R)-3-Hydroxytetradecanoyl-[acyl-carrier protein] <=> trans-Tetradec-2-enoyl-[acp] + H2O (R04568, EC 4.2.1.59). Catalysed by 3-hydroxyacyl-[acyl-carrier protein] dehydratase / trans-2-decenoyl-[acyl-carrier protein] isomerase: fabA; 3-hydroxyacyl-[acyl-carrier-protein] dehydratase: MMSR116_03685, fabZ.
24. trans-Tetradec-2-enoyl-[acp] <=> Tetradecanoyl-[acp]. Tetradecanoyl-[acp] + NAD+ <=> trans-Tetradec-2-enoyl-[acp] + NADH + H+ (R04966, EC 1.3.1.9). Catalysed by enoyl-[acyl-carrier protein] reductase I: fabI. Alternatively: Tetradecanoyl-[acp] + NADP+ <=> trans-Tetradec-2-enoyl-[acp] + NADPH + H+ (R04967, EC 1.3.1.10). Catalysed by enoyl-[acyl-carrier protein] reductase I: fabI.
25. Tetradecanoyl-[acp] + Malonyl-[acyl-carrier protein] => 3-Oxohexadecanoyl-[acp]. Tetradecanoyl-[acp] + Malonyl-[acyl-carrier protein] <=> 3-Oxohexadecanoyl-[acp] + CO2 + Acyl-carrier protein (R04968, EC 2.3.1.179, 2.3.1.41). Catalysed by 3-oxoacyl-[acyl-carrier-protein] synthase I: fabB; 3-oxoacyl-[acyl-carrier-protein] synthase II: MMSR116_03680, MMSR116_15520, fabF.
26. 3-Oxohexadecanoyl-[acp] <=> (3R)-3-Hydroxypalmitoyl-[acyl-carrier protein]. (3R)-3-Hydroxypalmitoyl-[acyl-carrier protein] + NADP+ <=> 3-Oxohexadecanoyl-[acp] + NADPH + H+ (R04543, EC 1.1.1.100). Catalysed by 3-oxoacyl-[acyl-carrier protein] reductase: MMSR116_06370, MMSR116_12010, MMSR116_13455, MMSR116_15525, fabG.
27. (3R)-3-Hydroxypalmitoyl-[acyl-carrier protein] <=> trans-Hexadec-2-enoyl-[acp]. (3R)-3-Hydroxypalmitoyl-[acyl-carrier protein] <=> trans-Hexadec-2-enoyl-[acp] + H2O (R04544, EC 4.2.1.59). Catalysed by 3-hydroxyacyl-[acyl-carrier protein] dehydratase / trans-2-decenoyl-[acyl-carrier protein] isomerase: fabA; 3-hydroxyacyl-[acyl-carrier-protein] dehydratase: MMSR116_03685, fabZ.
28. trans-Hexadec-2-enoyl-[acp] <=> Hexadecanoyl-[acp]. Hexadecanoyl-[acp] + NAD+ <=> trans-Hexadec-2-enoyl-[acp] + NADH + H+ (R04969, EC 1.3.1.9). Catalysed by enoyl-[acyl-carrier protein] reductase I: fabI. Alternatively: Hexadecanoyl-[acp] + NADP+ <=> trans-Hexadec-2-enoyl-[acp] + NADPH + H+ (R04970, EC 1.3.1.10). Catalysed by enoyl-[acyl-carrier protein] reductase I: fabI.

Reaction sequence 2 (genes listed for only part of it):
1. Acetyl-CoA <=> Malonyl-CoA. ATP + Acetyl-CoA + HCO3- <=> ADP + Orthophosphate + Malonyl-CoA (R00742, EC 6.4.1.2). Catalysed by acetyl-CoA carboxylase, biotin carboxylase subunit: accC (MMSR116_06865); acetyl-CoA carboxylase carboxyl transferase subunit alpha: MMSR116_22165; acetyl-CoA carboxylase carboxyl transferase subunit beta: MMSR116_12220; acetyl-CoA carboxylase biotin carboxyl carrier protein: accB (MMSR116_06860).
2. Malonyl-CoA => Malonyl-[acyl-carrier protein]. Malonyl-CoA + Acyl-carrier protein <=> CoA + Malonyl-[acyl-carrier protein] (R01626, EC 2.3.1.39). Catalysed by [acyl-carrier-protein] S-malonyltransferase: MMSR116_07085, fabD (MMSR116_26510).
3. From the substrate of step 1: Acetyl-CoA => Acetyl-[acyl-carrier protein]. Reaction R01624.
4. Acetyl-[acyl-carrier protein] + Malonyl-[acyl-carrier protein] => Acetoacetyl-[acp]. Reaction R04355 (fabB, MMSR116_03680, MMSR116_15520, fabF), as in step 1 of reaction sequence 1.
  Alternative to steps 3-4: Acetyl-CoA + Malonyl-[acyl-carrier protein] => Acetoacetyl-[acp]. Acetyl-CoA + Malonyl-[acyl-carrier protein] <=> Acetoacetyl-[acp] + CoA + CO2 (R10707, EC 2.3.1.180). Catalysed by 3-oxoacyl-[acyl-carrier-protein] synthase III: MMSR116_04590, MMSR116_24515.

Further reactions:
  Hexadecanoic acid => Palmitoyl-CoA. ATP + Hexadecanoic acid + CoA <=> AMP + Palmitoyl-CoA + Diphosphate (R01280, EC 6.2.1.3). Catalysed by long-chain-fatty-acid---CoA ligase: MMSR116_16835, MMSR116_19000.
  Acyl-[acyl-carrier protein] + Malonyl-[acyl-carrier protein] => 3-Oxoacyl-[acyl-carrier protein]. Acyl-[acyl-carrier protein] + Malonyl-[acyl-carrier protein] <=> 3-Oxoacyl-[acyl-carrier protein] + CO2 + Acyl-carrier protein (R02768, EC 2.3.1.179, 2.3.1.41). Catalysed by 3-oxoacyl-[acyl-carrier-protein] synthase I: fabB; 3-oxoacyl-[acyl-carrier-protein] synthase II: MMSR116_03680, MMSR116_15520, fabF.
  3-Oxoacyl-[acyl-carrier protein] <=> (3R)-3-Hydroxyacyl-[acyl-carrier protein]. (3R)-3-Hydroxyacyl-[acyl-carrier protein] + NADP+ <=> 3-Oxoacyl-[acyl-carrier protein] + NADPH + H+ (R02767, EC 1.1.1.100). Catalysed by 3-oxoacyl-[acyl-carrier protein] reductase: MMSR116_06370, MMSR116_12010, MMSR116_13455, MMSR116_15525, fabG.
  (3R)-3-Hydroxyacyl-[acyl-carrier protein] <=> trans-2,3-Dehydroacyl-[acyl-carrier protein]. (3R)-3-Hydroxyacyl-[acyl-carrier protein] <=> trans-2,3-Dehydroacyl-[acyl-carrier protein] + H2O (R10208, EC 4.2.1.59). Catalysed by 3-hydroxyacyl-[acyl-carrier protein] dehydratase / trans-2-decenoyl-[acyl-carrier protein] isomerase: fabA; 3-hydroxyacyl-[acyl-carrier-protein] dehydratase: MMSR116_03685, fabZ.
  trans-2,3-Dehydroacyl-[acyl-carrier protein] <=> Acyl-[acyl-carrier protein]. Acyl-[acyl-carrier protein] + NAD+ <=> trans-2,3-Dehydroacyl-[acyl-carrier protein] + NADH + H+ (R01403, EC 1.3.1.9). Catalysed by enoyl-[acyl-carrier protein] reductase I: fabI.
  trans-2,3-Dehydroacyl-[acyl-carrier protein] <=> Acyl-[acyl-carrier protein]. Acyl-[acyl-carrier protein] + NADP+ <=> trans-2,3-Dehydroacyl-[acyl-carrier protein] + NADPH + H+ (R01404, EC 1.3.1.10). Catalysed by enoyl-[acyl-carrier protein] reductase I: fabI.
  Hexadecanoyl-[acp] + Malonyl-[acyl-carrier protein] => 3-Oxostearoyl-[acp]. Hexadecanoyl-[acp] + Malonyl-[acyl-carrier protein] <=> 3-Oxostearoyl-[acp] + Acyl-carrier protein + CO2 (R07762, EC 2.3.1.179, 2.3.1.41). Catalysed by 3-oxoacyl-[acyl-carrier-protein] synthase I: fabB; 3-oxoacyl-[acyl-carrier-protein] synthase II: MMSR116_03680, MMSR116_15520, fabF.
  3-Oxostearoyl-[acp] <=> (3R)-3-Hydroxyoctadecanoyl-[acyl-carrier protein]. 3-Oxostearoyl-[acp] + NADPH + H+ <=> (3R)-3-Hydroxyoctadecanoyl-[acyl-carrier protein] + NADP+ (R07763, EC 1.1.1.100). Catalysed by 3-oxoacyl-[acyl-carrier protein] reductase: MMSR116_06370, MMSR116_12010, MMSR116_13455, MMSR116_15525, fabG.
  (3R)-3-Hydroxyoctadecanoyl-[acyl-carrier protein] <=> (2E)-Octadecenoyl-[acp]. (3R)-3-Hydroxyoctadecanoyl-[acyl-carrier protein] <=> (2E)-Octadecenoyl-[acp] + H2O (R07764, EC 2.3.1.-, 4.2.1.-). Catalysed by 3-hydroxyacyl-[acyl-carrier-protein] dehydratase: MMSR116_03685, fabZ.
  (2E)-Octadecenoyl-[acp] <=> Octadecanoyl-[acyl-carrier protein]. (2E)-Octadecenoyl-[acp] + NADH + H+ <=> Octadecanoyl-[acyl-carrier protein] + NAD+ (R07765, EC 1.3.1.9). Catalysed by enoyl-[acyl-carrier protein] reductase I: fabI.
  trans-Dec-2-enoyl-[acp] <=> cis-Dec-3-enoyl-[acp] (R07639, EC 5.3.3.14). Catalysed by 3-hydroxyacyl-[acyl-carrier protein] dehydratase / trans-2-decenoyl-[acyl-carrier protein] isomerase: fabA.
  Long-chain fatty acid => Long-chain acyl-CoA. ATP + Long-chain fatty acid + CoA <=> AMP + Diphosphate + Long-chain acyl-CoA (R00390, EC 6.2.1.3). Catalysed by long-chain-fatty-acid---CoA ligase: MMSR116_16835, MMSR116_19000.

Name of this pathway: Fatty acid biosynthesis - Methylobacterium mesophilicum
KEGG pathway mmes00061
Class: Metabolism > Lipid metabolism

Modules complete in this genome:
  beta-Oxidation, acyl-CoA synthesis (M00086)
  Fatty acid biosynthesis, initiation (M00082)
  Fatty acid biosynthesis, elongation (M00083)
